Organism: Acetobacter ascendens. Proteins placed by automatic annotation (unreviewed entries).

Sub-pathway: alpha-ribazole from 5,6-dimethylbenzimidazole
Step 1 of 2: nicotinate-nucleotide--dimethylbenzimidazole phosphoribosyltransferase (EC 2.4.2.21). Genes: A4S02_00540 (A0A1D8QT40)
  5,6-dimethylbenzimidazole + nicotinate beta-D-ribonucleotide = alpha-ribazole 5'-phosphate + nicotinate + H(+) [RHEA:11196]

Pathway: alpha-ribazole biosynthesis (nucleoside biosynthesis) in Acetobacter ascendens.
